Heme O biosynthesis in Sphingobium yanoikuyae ATCC 51230

Class: Porphyrin-containing compound metabolism. Proteins placed by automatic annotation (unreviewed entries).

Sub-pathway: heme O from protoheme
Step 1 of 1: heme o synthase (EC 2.5.1.141). Genes: ctaB (HMPREF9718_01544, K9DBA9)
  heme b + (2E,6E)-farnesyl diphosphate + H2O = Fe(II)-heme o + diphosphate [RHEA:28070]
